# Propanoate metabolism - Caldicellulosiruptor naganoensis
KEGG pathway cnag00640
Organism: Caldicellulosiruptor naganoensis (Prokaryotes > Bacteria > other Bacillota > Caldicellulosiruptor)
The steps and any description are KEGG's general ones. This genome's genes are matched to them by orthology.
Class: Metabolism > Carbohydrate metabolism

Reactions
  Propanoyl-CoA => 2-Oxobutanoate. 2 Oxidized ferredoxin + 2-Oxobutanoate + CoA <=> 2 Reduced ferredoxin + Propanoyl-CoA + CO2 + 2 H+ (R01199, EC 1.2.7.1). Catalysed by pyruvate ferredoxin oxidoreductase alpha subunit: porA (OTJ99_001814), OTJ99_001020; pyruvate ferredoxin oxidoreductase beta subunit: OTJ99_001813; pyruvate ferredoxin oxidoreductase delta subunit: OTJ99_001815; pyruvate ferredoxin oxidoreductase gamma subunit: OTJ99_001816, OTJ99_001019.
  Propanoyl phosphate <=> Propanoyl-CoA. Propanoyl-CoA + Orthophosphate <=> Propanoyl phosphate + CoA (R00921, EC 2.3.1.8). Catalysed by phosphate acetyltransferase: pta (OTJ99_001221).
  Propanoate <=> Propanoyl phosphate. ATP + Propanoate <=> ADP + Propanoyl phosphate (R01353, EC 2.7.2.1). Catalysed by acetate kinase: OTJ99_001222.
  2-Hydroxybutanoic acid <=> 2-Oxobutanoate. 2-Hydroxybutanoic acid + NAD+ <=> 2-Oxobutanoate + NADH + H+ (R01000, EC 1.1.1.27). Catalysed by L-lactate dehydrogenase: OTJ99_000794.
  Glycerone phosphate => Methylglyoxal. Glycerone phosphate <=> Methylglyoxal + Orthophosphate (R01016, EC 4.2.3.3). Catalysed by methylglyoxal synthase: mgsA (OTJ99_001423).

Compounds on the reference map, across all species
Acetyl-CoA; Succinate; Thiamin diphosphate; Malonyl-CoA; Succinyl-CoA; beta-Alanine; Propanoyl-CoA; 2-Oxobutanoate; Glycerone phosphate; Propanoate; (S)-Lactate; 3-Oxopropanoate; (S)-Lactaldehyde; Propanal; Acrylic acid; Methylglyoxal; Propane-1,2-diol; (S)-Methylmalonyl-CoA; Propynoate; Lactoyl-CoA; Propenoyl-CoA; 3-Hydroxypropanoate; (R)-Methylmalonyl-CoA; Methylmalonate; 2-Methylcitrate; beta-Alanyl-CoA; Propanoyl phosphate; (Z)-But-2-ene-1,2,3-tricarboxylate; (2S,3R)-3-Hydroxybutane-1,2,3-tricarboxylate; Hydroxyacetone; 3-Hydroxypropionyl-CoA; Propane-1-ol; Propionyladenylate; 2-Hydroxybutanoic acid; 3-Oxopropionyl-CoA; (S)-Methylmalonate semialdehyde; Enzyme N6-(lipoyl)lysine; Enzyme N6-(dihydrolipoyl)lysine; 2-(alpha-Hydroxypropyl)thiamine diphosphate; Enzyme N6-(S-propyldihydrolipoyl)lysine; 2-Methyl-trans-aconitate

Related pathways
  Glycolysis / Gluconeogenesis; Citrate cycle (TCA cycle); Glycine, serine and threonine metabolism; Cysteine and methionine metabolism; Valine, leucine and isoleucine degradation; beta-Alanine metabolism; Pyruvate metabolism; C5-Branched dibasic acid metabolism; Pantothenate and CoA biosynthesis
